Sulfur metabolism in Winkia neuii
Subsystem of 33007.25 (emmamglass/ProbioticsAndWomensHealth), a genome-scale metabolic model of Winkia neuii. It holds 3 reactions and 6 genes.
The model file names no subsystems; reactions are grouped by the subsystem or pathway that their identifiers have in BiGG, VMH, KEGG or MetaCyc, so a group may be only a fragment of its pathway.
The model names genes by KEGG entries, such as pam:PANA_1376. These are probably homologs, not this organism's own genes.

1. alkanesulfonate, reduced-FMN:oxygen oxidoreductase (rxn07204_c), EC 1.14.14.5
   Alkanesulfonate + FMNH2 + O2 ⇌ H2O + FMN + Sulfite + RCHO  (cytosol)
   Genes: pam:PANA_1376 or tpy:CQ11_10590

2. dimethyl sulfide:menaquinone oxidoreductase (rxn16343_c), EC 1.8.5.3
   Methyl sulfide + H2O + mql7 ⇌ DMSO + Menaquinol  (cytosol)
   Genes: ahe:Arch_1254 or gez:FE251_04315 or flh:EJ997_11455 or air:NCTC12972_01616

3. L-Homocysteine Hydrogen-Sulfide-Lyase (Deaminating; 2-Oxobutanoate-Forming) (rxn00949_c), EC 4.4.1.2
   H2O + Homocysteine → NH3 + H+ + 2-Oxobutyrate + H2S  (cytosol)